Organism: Malus domestica
Source: MapMan bin assignment (PLAZA 5.0)

Genes assigned to this bin (2):
- MD12G1061000
- MD14G1060700

MapMan bin: Protein translocation > mitochondrion > inner mitochondrion membrane TIM translocation system > component B14-7
Identifier: 23.2.3.8
Parent bin: Protein translocation > mitochondrion > inner mitochondrion membrane TIM translocation system
